RALGAPA2: predicted functional interactions
Reactome functional interaction network. Organism: Homo sapiens.

RALGAPA2 has a predicted functional interaction (classifier score) with NKIRAS2 (0.88).